LPS lipid A biosynthesis in Loktanella atrilutea

Class: Bacterial outer membrane biogenesis. Proteins placed by automatic annotation (unreviewed entries).

Member: UDP-N-acetylglucosamine diphosphorylase (EC 2.7.7.23); glucosamine-1-phosphate N-acetyltransferase (EC 2.3.1.157). Genes: glmU (SAMN05444339_101497, A0A1M4TVI7)
  N-acetyl-alpha-D-glucosamine 1-phosphate + UTP + H(+) = UDP-N-acetyl-alpha-D-glucosamine + diphosphate [RHEA:13509]
  alpha-D-glucosamine 1-phosphate + acetyl-CoA = N-acetyl-alpha-D-glucosamine 1-phosphate + CoA + H(+) [RHEA:13725]
